Organism: Gilvimarinus DA14, genome GCF_024204685.1 (Gammaproteobacteria); 6 of 13 orthologous groups of one pathway present.

- PanB, Ketopantoate hydroxymethyltransferase (COG0413; EC 2.1.2.11): NHM04_RS15995 (WP_254264756.1, 274 aa)
  (6R)-5,10-methylene-5,6,7,8-tetrahydrofolate + 3-methyl-2-oxobutanoate + H2O = 2-dehydropantoate + (6S)-5,6,7,8-tetrahydrofolate
- PanD, Aspartate 1-decarboxylase (COG0853; EC 4.1.1.11): NHM04_RS08345 (WP_254266520.1, 126 aa)
  L-aspartate + H(+) = beta-alanine + CO2
- PanC, Pantothenate synthetase (pantoate--beta-alanine ligase, AMP-forming) (COG0414; EC 6.3.2.1): NHM04_RS08350 (WP_254266521.1, 283 aa)
  (R)-pantoate + beta-alanine + ATP = (R)-pantothenate + AMP + diphosphate + H(+)
- CoaBC, Phosphopantothenoylcysteine synthetase (COG0452; EC 4.1.1.36;EC 6.3.2.5): NHM04_RS12165 (WP_254264062.1, 405 aa)
  N-[(R)-4-phosphopantothenoyl]-L-cysteine + H(+) = (R)-4'-phosphopantetheine + CO2; (R)-4'-phosphopantothenate + L-cysteine + CTP = N-[(R)-4-phosphopantothenoyl]-L-cysteine + CMP + diphosphate + H(+)
- CoaD, Phosphopantetheine adenylyltransferase (COG0669; EC 2.7.7.3): NHM04_RS09070 (WP_254263476.1, 158 aa)
  (R)-4'-phosphopantetheine + ATP + H(+) = 3'-dephospho-CoA + diphosphate
- CoaE, Dephospho-CoA kinase (COG0237; EC 2.7.1.24): NHM04_RS14435 (WP_254264463.1, 202 aa)
  3'-dephospho-CoA + ATP = ADP + CoA + H(+)
Not found in this genome: PanE (COG1893), GadA (COG0076), aPPS (COG1701), CoaA (COG1072), PanK (COG5146), PoK (COG1829), CAB4 (COG1019)

Pathway or system: Pantothenate/CoA biosynthesis.
